D-alanine biosynthesis in Jeotgalibaca arthritidis

Class: Amino-acid biosynthesis. Proteins placed by automatic annotation (unreviewed entries).

Sub-pathway: D-alanine from L-alanine
Step 1 of 1: alanine racemase (EC 5.1.1.1). Genes: alr (G7057_04265, A0A6G7K920)
  L-alanine = D-alanine [RHEA:20249]
